Hopanoid biosynthesis in Bythopirellula goksoeyrii

Class: Secondary metabolite biosynthesis. Proteins placed by automatic annotation (unreviewed entries).

Other members. Genes: shc (Pr1d_23410, A0A5B9QBU1)
